Phosphatidylethanolamine biosynthesis in Streptomyces parvus

Class: Phospholipid metabolism. Proteins placed by automatic annotation (unreviewed entries).

Sub-pathway: phosphatidylethanolamine from CDP-diacylglycerol
Step 2 of 2: phosphatidylserine decarboxylase (EC 4.1.1.65). Genes: psd (FY004_10795, A0A5D4JK37)
  a 1,2-diacyl-sn-glycero-3-phospho-L-serine + H(+) = a 1,2-diacyl-sn-glycero-3-phosphoethanolamine + CO2 [RHEA:20828]
